L-serine biosynthesis in Flavobacterium magnum

Class: Amino-acid biosynthesis. Proteins placed by automatic annotation (unreviewed entries).

Sub-pathway: L-serine from 3-phospho-D-glycerate
Step 2 of 3: phosphoserine transaminase (EC 2.6.1.52). Genes: serC (HYN48_10440, A0A2S0RGP3)
  O-phospho-L-serine + 2-oxoglutarate = 3-phosphooxypyruvate + L-glutamate [RHEA:14329]
  4-(phosphooxy)-L-threonine + 2-oxoglutarate = (R)-3-hydroxy-2-oxo-4-phosphooxybutanoate + L-glutamate [RHEA:16573]
